Cell wall organisation > cellulose > cellulose synthase complex (CSC) > CSC assembly > regulatory protein (STELLO)
Solanum lycopersicum, MapMan bin assignment (MapMan store resource 539)

Identifier: 21.1.1.2.1
Parent bin: Cell wall organisation > cellulose > cellulose synthase complex (CSC) > CSC assembly

Genes assigned to this bin (2):
- Solyc04g015740
- LOC101253530 (probable glycosyltransferase STELLO1)
